# intellectual developmental disorder with ocular anomalies and distinctive facial features

Organism: Mus musculus
Source: Rat Genome Database disease ontology annotations
Evidence codes: ISO sequence orthology

A syndromic intellectual disability that is characterized by global developmental delay, mildly impaired intellectual development, ophthalmologic anomalies, microcephaly or relative microcephaly, hearing loss, and characteristic facial features, and that has material basis in heterozygous mutation in the MTSS2 gene on chromosome 16q22.

Genes annotated directly (1):
- Mtss2 (MTSS I-BAR domain containing 2): ISO from OMIM; ISO from ClinVar PMID:25741868

Identifier: DOID:0081301
Synonyms: IDDOF; MTSS2-related neurodevelopmental disorder
Parent terms: is a autosomal dominant disease; is a syndromic intellectual disability; is a Facies; is a Eye Abnormalities
